Organism: Marinobacterium aestuarii. Proteins placed by automatic annotation (unreviewed entries).

Other members. Genes: A8C75_21935 (A0A1A9F3T2)

Pathway: carnitine biosynthesis (amine and polyamine biosynthesis) in Marinobacterium aestuarii.
